Pathway: C5-Branched dibasic acid metabolism - Clostridium isatidis
KEGG pathway cia00660
Organism: Clostridium isatidis (Prokaryotes > Bacteria > Clostridia > Clostridium)
The steps and any description are KEGG's general ones. This genome's genes are matched to them by orthology.
Class: Metabolism > Carbohydrate metabolism

Isoleucine biosynthesis, pyruvate => 2-oxobutanoate (module M00535, partly present):
1. Pyruvate => (R)-2-Methylmalate. Reaction R07399. No gene is listed for this step.
2. (R)-2-Methylmalate <=> 2-Methylmaleate. (R)-2-Methylmalate <=> 2-Methylmaleate + H2O (R03896, EC 4.2.1.35). Catalysed by 3-isopropylmalate/(R)-2-methylmalate dehydratase large subunit: BEN51_01500; 3-isopropylmalate/(R)-2-methylmalate dehydratase small subunit: BEN51_01505.
3. 2-Methylmaleate <=> D-erythro-3-Methylmalate. 2-Methylmaleate + H2O <=> D-erythro-3-Methylmalate (R03898, EC 4.2.1.35). Catalysed by 3-isopropylmalate/(R)-2-methylmalate dehydratase large subunit: BEN51_01500; 3-isopropylmalate/(R)-2-methylmalate dehydratase small subunit: BEN51_01505.
4. D-erythro-3-Methylmalate <=> 2-Oxobutanoate. 2-Oxobutanoate + CO2 + NADH + H+ <=> D-erythro-3-Methylmalate + NAD+ (R00994, EC 1.1.1.85). Catalysed by 3-isopropylmalate dehydrogenase: BEN51_01510.

Further reactions:
  Pyruvate => (S)-2-Acetolactate. (S)-2-Acetolactate + CO2 <=> 2 Pyruvate (R00226, EC 2.2.1.6). Catalysed by acetolactate synthase I/II/III large subunit: BEN51_01520, BEN51_13310; acetolactate synthase I/III small subunit: BEN51_01490.
